A KEGG organism pathway
Organism: Methylosinus trichosporium (Prokaryotes > Bacteria > Alphaproteobacteria > Methylosinus)
Projected from a reference pathway through KEGG orthologs, so not all of it need apply to this organism.

## Reactions
* Propenoyl-CoA <=> 3-Hydroxypropionyl-CoA. 3-Hydroxypropionyl-CoA <=> Propenoyl-CoA + H2O (R03045, EC 4.2.1.17). Catalysed by enoyl-CoA hydratase: CQW49_21250; 3-hydroxyacyl-CoA dehydrogenase / enoyl-CoA hydratase / 3-hydroxybutyryl-CoA epimerase: CQW49_15500.
* beta-Alanine => Pantothenate. ATP + (R)-Pantoate + beta-Alanine <=> AMP + Diphosphate + Pantothenate (R02473, EC 6.3.2.1). Catalysed by pantoate--beta-alanine ligase: CQW49_04620.
* Spermidine => 1,3-Diaminopropane + 4-Aminobutyraldehyde. Spermidine + Oxygen + H2O <=> 1,3-Diaminopropane + 4-Aminobutyraldehyde + Hydrogen peroxide (R01914, EC 1.5.99.6). Catalysed by spermidine dehydrogenase: CQW49_15740.

The pathway described above: beta-Alanine metabolism - Methylosinus trichosporium
KEGG pathway mtw00410
Class: Metabolism > Metabolism of other amino acids
